Phosphatidylethanolamine biosynthesis in Mycolicibacterium rhodesiae NBB3

Class: Phospholipid metabolism. Proteins placed by automatic annotation (unreviewed entries).

Sub-pathway: phosphatidylethanolamine from CDP-diacylglycerol
Step 2 of 2: phosphatidylserine decarboxylase (EC 4.1.1.65). Genes: psd (MycrhN_1218, G8RWA0)
  a 1,2-diacyl-sn-glycero-3-phospho-L-serine + H(+) = a 1,2-diacyl-sn-glycero-3-phosphoethanolamine + CO2 [RHEA:20828]
